MapMan bin: Protein homeostasis > proteolysis > cysteine-type peptidase activities > C13-class asparaginyl endopeptidase (Legumain)
Species: Avicennia marina
Database: MapMan bin assignment (PLAZA 5.0)
Identifier: 19.4.1.3
Parent bin: Protein homeostasis > proteolysis > cysteine-type peptidase activities

Genes assigned to this bin (3):
- MSTRG.14045
- MSTRG.1676
- MSTRG.25938
